Organism: Poseidonibacter parvus LPB0137, genome GCF_001956695.1 (Campylobacterota); 9 of 16 orthologous groups of one pathway present.

- RsmA, 16S rRNA A1518 and A1519 N6-dimethyltransferase RsmA/KsgA/DIM1 (COG0030; EC 2.1.1.182): LPB137_RS00365 (WP_076082858.1, 264 aa)
- RsmD, 16S rRNA G966 N2-methylase RsmD (COG0742; EC 2.1.1.171): LPB137_RS09375 (WP_076087371.1, 196 aa)
- RsmE, 16S rRNA U1498 N3-methylase RsmE (COG1385; EC 2.1.1.193): LPB137_RS02020 (WP_076083717.1, 223 aa)
- RsmG, 16S rRNA G527 N7-methylase RsmG (COG0357; EC 2.1.1.170): LPB137_RS07110 (WP_076086307.1, 195 aa)
- RmsH, 16S rRNA C1402 N4-methylase RsmH (COG0275; EC 2.1.1.199): LPB137_RS08515 (WP_076087042.1, 300 aa)
- RsmI, 16S rRNA C1402 (ribose-2'-O) methylase RsmI (COG0313; EC 2.1.1.198): LPB137_RS00470 (WP_076082913.1, 271 aa)
- RimM, 16S rRNA maturation factor RimM (COG0806): LPB137_RS11400 (WP_076088159.1, 176 aa)
- RsuA, 16S rRNA U516 or 23S rRNA U2605 pseudouridylate synthase RsuA (COG1187; EC 5.4.99.19): LPB137_RS00350 (WP_076082849.1, 268 aa), LPB137_RS05725 (WP_076085597.1, 197 aa), LPB137_RS09255 (WP_076087319.1, 193 aa)
- YbeY, 16S rRNA maturation RNase YbeY (COG0319): LPB137_RS09435 (WP_076087396.1, 139 aa)
Not found in this genome: RsmB (COG0144), RsmC (COG2813), IMP4 (COG2136), Nop10 (COG2260), Tsr3 (COG2042), GAR1 (COG3277), RlmE (COG0293)

Pathway or system: 16S rRNA modification.
